L-lysine biosynthesis via AAA pathway in Chitinophaga niabensis

Class: Amino-acid biosynthesis. Proteins placed by automatic annotation (unreviewed entries).

Sub-pathway: L-lysine from L-alpha-aminoadipate (fungal route)
Step 3 of 3: saccharopine dehydrogenase (NAD(+), L-lysine-forming) (EC 1.5.1.7). Genes: SAMN04488055_1662 (A0A1N6EJQ2)
  L-saccharopine + NAD(+) + H2O = L-lysine + 2-oxoglutarate + NADH + H(+) [RHEA:12440]
